Synthesis of PC

Organism: Xenopus tropicalis
Source: Reactome R-XTR-1483191; GO: phosphatidylcholine biosynthetic process (GO:0006656)

Inferred computationally, by protein orthology, from the curated human pathway; names of forms and residue numbers follow that pathway's proteins.

Part of: Glycerophospholipid biosynthesis

References, PMID: 12216837, 12221122

Steps, following the curated links (steps without a link are placed after those that make their inputs):

(1) CTL1-5 can mediate the uptake of choline
Equation: Cho [extracellular region] -> Cho [cytosol]
Catalysed by: CTL1-5 [plasma membrane], choline transmembrane transporter activity
Where:
  Cho = choline
  CTL1-5 = any of slc44a1, SLC44A2, SLC44A3, SLC44A4, slc44a5
References, PMID: 14973250, 15715662, 10677542, 11698453, 11068039
Followed by: step 2, step 6
Leads on, in another pathway, to: choline(out) + n H(+)(in) = choline(in) + n H(+)(out) (in Choline catabolism)

(2) Cho is phosphorylated to PCho by CHK dimer
Equation: ATP + Cho -> ADP + PCho
Location: cytosol
Catalysed by: CHK dimer, choline kinase activity (EC 2.7.1.32)
Where:
  PCho = phosphocholines
  CHK dimer = any of CHKA:CHKA, CHKB:CHKB, CHKA:CHKB
  CHKA:CHKA = complex of 2 CHKA
  CHKB:CHKB = complex of 2 CHKB
  CHKA:CHKB = complex of CHKB, CHKA
References, PMID: 19915674, 17007874
Follows, from another pathway: PC is hydrolyzed to PA and choline by PLD1/2 (in Synthesis of PA)
Followed by: step 4, step 3

(3) PCho is dephosphorylated to Cho by PHOSPHO1
Equation: PCho + H2O -> Pi + Cho
Location: cytosol
Catalysed by: PHOSPHO1:Mg2+, phosphocholine phosphatase activity (EC 3.1.3.75)
Where:
  PHOSPHO1:Mg2+ = complex of PHOSPHO1, Mg2+
References, PMID: 15175005
Followed by: step 2, step 6

(4) PCho and CTP are condensed to CDP-Cho by PCYT1 dimer
Equation: PCho + CTP -> PPi + CDP-Cho
Location: cytosol
Catalysed by: PCYT1A dimer [endoplasmic reticulum membrane], choline-phosphate cytidylyltransferase activity (EC 2.7.7.15)
Where:
  CDP-Cho = CDP-choline
  PCYT1A dimer = complex of 2 PCYT1A
References, PMID: 9593753
Followed by: step 5

(5) CDP-Cho and DAG are converted to PC by CHPT1 at the Golgi membrane
Equation: DAG [Golgi membrane] + CDP-Cho [cytosol] -> CMP [cytosol] + PC [Golgi membrane]
Catalysed by: CHPT1:Mg2+/Mn2+ [Golgi membrane], diacylglycerol cholinephosphotransferase activity (EC 2.7.8.2)
Where:
  DAG = 1,2-diacyl-sn-glycerol
  CMP = cytidine 5'-monophosphate(2-)
  PC = 1,2-diacyl-sn-glycero-3-phosphocholine
  CHPT1:Mg2+/Mn2+ = complex of CHPT1, Mg2+/Mn2+
  Mg2+/Mn2+ = any of Mg2+, Mn2+
References, PMID: 10893425, 12216837, 10191259, 12221122
Leads on, in another pathway, to: PI is exchanged with PC by PITPNB (in PI and PC transport between ER and Golgi membranes)

(6) Synthesis of o-acetylcholine
Equation: Ac-CoA + Cho -> CoA-SH + AcCho
Location: cytosol
Catalysed by: CHAT, choline O-acetyltransferase activity (EC 2.3.1.6)
Where:
  Ac-CoA = acetyl-CoA(4-)
  CoA-SH = coenzyme A(4-)
  AcCho = acetylcholine
References, PMID: 1339386
Follows, from another pathway: Sodium- and chloride-dependent choline transport by CHT (in Acetylcholine Neurotransmitter Release Cycle); PC is hydrolyzed to PA and choline by PLD1/2 (in Synthesis of PA)
Leads on, in another pathway, to: Loading of acetylcholine in synaptic vesicles (in Acetylcholine Neurotransmitter Release Cycle)

(7) PE is methylated to PC by PEMT
Equation: PE [endoplasmic reticulum membrane] + 3 SAM [cytosol] -> PC [endoplasmic reticulum membrane] + 3 SAH [cytosol]
Catalysed by: PEMT [endoplasmic reticulum membrane], phosphatidylethanolamine N-methyltransferase activity (EC 2.1.1.17)
Where:
  PE = phosphatidylethanolamine zwitterion
  SAM = S-adenosyl-L-methionine zwitterion
  SAH = S-adenosyl-L-homocysteine zwitterion
References, PMID: 10100195, 3057511, 11420179
Follows, from another pathway: CDP-ETA and DAG are converted to PE by CEPT1/EPT1 (in Synthesis of PE); 1-acyl LPE is acylated to PE by LPEAT (in Acyl chain remodelling of PE); 2-acyl LPE is acylated to PE by LPEAT (in Acyl chain remodelling of PE)

(8) STARD7 transports PC from ER membrane to mitochondrial outer membrane
Equation: PC [endoplasmic reticulum membrane] -> PC [mitochondrial outer membrane]
Catalysed by: STARD7 [mitochondrial outer membrane], phosphatidylcholine transfer activity
References, PMID: 28821867

(9) STARD10 binds LPCAT1 and PC
Equation: PC [endoplasmic reticulum membrane] + stard10 [cytosol] + LPCAT1 [endoplasmic reticulum membrane] -> STARD10:LPCAT1:PC [endoplasmic reticulum membrane]
Catalysed by: stard10 [cytosol], phosphatidylcholine binding
Where:
  STARD10:LPCAT1:PC = complex of PC, stard10, LPCAT1
References, PMID: 26048993, 15911624, 17561512
Follows, from another pathway: 1-acyl LPC is acylated to PC by LPCAT (in Acyl chain remodelling of PC); 2-acyl LPC is acylated to PC by LPCAT (in Acyl chain remodelling of PC)

(10) STARD10 transports PC from ER membrane to lamellar body membrane
Equation: STARD10:LPCAT1:PC [endoplasmic reticulum membrane] -> LPCAT1 [endoplasmic reticulum membrane] + STARD10:PC [lamellar body membrane]
Catalysed by: STARD10:LPCAT1:PC [endoplasmic reticulum membrane], lipid carrier activity (active unit: stard10)
Where:
  STARD10:PC = complex of stard10, PC
References, PMID: 26048993, 15911624, 17561512

(11) MFSD2A transports LPC from extracellular region to plasma membrane
Equation: Na+ [extracellular region] + LPC (22:6) [extracellular region] -> LPC (22:6) [cytosol] + Na+ [cytosol]
Catalysed by: MFSD2A [plasma membrane], phospholipid transfer activity
Where:
  LPC (22:6) = lysophosphatidylcholine 22:6
References, PMID: 26945070, 26005868, 24828044

(12) PA is dephosphorylated to DAG by LPIN
Equation: PA [endoplasmic reticulum membrane] + H2O [cytosol] -> Pi [cytosol] + DAG [endoplasmic reticulum membrane]
Catalysed by: LPIN [endoplasmic reticulum membrane], phosphatidate phosphatase activity (EC 3.1.3.4)
Where:
  PA = phosphatidate(2-)
  LPIN = any of LPIN1:Mg2+, LPIN2:Mg2+
  LPIN1:Mg2+ = complex of Mg2+, LPIN1
  LPIN2:Mg2+ = complex of LPIN2, Mg2+
References, PMID: 18694939, 17158099
Follows, from another pathway: 1-acyl LPA is acylated to PA by AGPAT (LPAAT) (in Synthesis of PA); PC is hydrolyzed to PA and choline by PLD1/2 (in Synthesis of PA)
Leads on, in another pathway, to: CDP-ETA and DAG are converted to PE by CEPT1/EPT1 (in Synthesis of PE)

(13) ABHD3 hydrolyses LPC(14:0) to 1AGPC
Equation: H2O [cytosol] + LPC(14:0) [plasma membrane] -> 1AGPC [plasma membrane] + RCOO- [cytosol]
Catalysed by: ABHD3 [plasma membrane], glycerophospholipid phospholipase A1 activity (EC 3.1.1.32)
Where:
  LPC(14:0) = lysophosphatidylcholine 14:0
  1AGPC = 1-acylglycerophosphocholine(1+)
  RCOO- = fatty acid anion
References, PMID: 23328280, 21926997

Participating genes (19): abhd3, chat, chka, chkb, chpt1, lpcat1, lpin1, lpin2, mfsd2a, pcyt1a, pemt, phospho1, slc44a1, slc44a2, slc44a3, slc44a4, slc44a5, stard10, stard7